EMBL GEMs Oceanicola litoreus DSM 29440: Glycerolipid metabolism
Organism: Oceanicola litoreus DSM 29440
3 reactions and 3 genes.
The model file names no subsystems; reactions are grouped by the subsystem or pathway that their identifiers have in BiGG, VMH, KEGG or MetaCyc, so a group may be only a fragment of its pathway.

1. Alcohol dehydrogenase  glycerol  NADP (ALCD19y), EC 1.1.1.72
   D-Glyceraldehyde + H+ + Nicotinamide adenine dinucleotide phosphate - reduced → Glycerol + Nicotinamide adenine dinucleotide phosphate  (cytosol)
   Genes: WP_074256452.1

2. Dihydroxyacetone kinase (DHAK), EC 2.7.1.29
   ATP + Dihydroxyacetone → ADP + Dihydroxyacetone phosphate + H+  (cytosol)
   Genes: WP_074255074.1

3. D-Glyceraldehyde dehydrogenase (GLYALDDr), EC 1.2.1.3
   D-Glyceraldehyde + H2O + Nicotinamide adenine dinucleotide → (R)-Glycerate + 2 H+ + Nicotinamide adenine dinucleotide - reduced  (cytosol)
   Genes: WP_074256440.1